UDP-alpha-D-glucuronate biosynthesis in Podargus strigoides

Class: Nucleotide-sugar biosynthesis. Proteins placed by automatic annotation (unreviewed entries).

Sub-pathway: UDP-alpha-D-glucuronate from UDP-alpha-D-glucose
Step 1 of 1: UDP-glucose 6-dehydrogenase (EC 1.1.1.22). Genes: Ugdh (PODSTR_R08026, A0A7L4GJL0)
  UDP-alpha-D-glucose + 2 NAD(+) + H2O = UDP-alpha-D-glucuronate + 2 NADH + 3 H(+) [RHEA:23596]
